# Nitrogen metabolism - Ogataea parapolymorpha
KEGG pathway opa00910
Organism: Ogataea parapolymorpha (Eukaryotes > Fungi > Ascomycetes > Pichiomycetes)
The steps and any description are KEGG's general ones. This genome's genes are matched to them by orthology.
Class: Metabolism > Energy metabolism

## Assimilatory nitrate reduction, nitrate => ammonia (module M00531, complete in this genome)
1) Nitrate => Nitrite. Nitrite + NAD+ + H2O <=> Nitrate + NADH + H+ (R00794, EC 1.7.1.1, 1.7.1.2). Catalysed by nitrate reductase (NAD(P)H): HPODL_02384. Alternatively: Nitrite + NADP+ + H2O <=> Nitrate + NADPH + H+ (R00796, EC 1.7.1.2, 1.7.1.3). Catalysed by nitrate reductase (NAD(P)H): HPODL_02384.
2) Nitrite => Ammonia. Ammonia + 3 NAD+ + 2 H2O <=> Nitrite + 3 NADH + 3 H+ (R00787, EC 1.7.1.4). Catalysed by nitrite reductase (NAD(P)H): HPODL_02386. Alternatively: Ammonia + 3 NADP+ + 2 H2O <=> Nitrite + 3 NADPH + 3 H+ (R00789, EC 1.7.1.4). Catalysed by nitrite reductase (NAD(P)H): HPODL_02386.

## Further reactions
  Ammonia => L-Glutamine. ATP + L-Glutamate + Ammonia <=> ADP + Orthophosphate + L-Glutamine (R00253, EC 6.3.1.2). Catalysed by glutamine synthetase: HPODL_02650.
  L-Glutamate <=> Ammonia. L-Glutamate + NAD+ + H2O <=> 2-Oxoglutarate + Ammonia + NADH + H+ (R00243, EC 1.4.1.2). Catalysed by glutamate dehydrogenase: HPODL_03867.
  L-Glutamate <=> Ammonia. L-Glutamate + NADP+ + H2O <=> 2-Oxoglutarate + Ammonia + NADPH + H+ (R00248, EC 1.4.1.4). Catalysed by glutamate dehydrogenase (NADP+): HPODL_01115.
  L-Glutamine => L-Glutamate. 2 L-Glutamate + NAD+ <=> L-Glutamine + 2-Oxoglutarate + NADH + H+ (R00093, EC 1.4.1.14). Catalysed by glutamate synthase (NADH): HPODL_00613.
  CO2 => HCO3-. HCO3- + H+ <=> CO2 + H2O (R10092, EC 4.2.1.1). Catalysed by carbonic anhydrase: HPODL_01058.
  Formamide => Ammonia + Formate. Formamide + H2O <=> Formate + Ammonia (R00524, EC 3.5.1.49). Catalysed by formamidase: HPODL_01010.

## Other genes on the map
  HPODL_02387: high affinity nitrate transporter NrtB [K02575]

## Modules complete in this genome
  Assimilatory nitrate reduction, nitrate => ammonia (M00531)
